NAD(+) biosynthesis in Snuella sedimenti

Class: Cofactor biosynthesis. Proteins placed by automatic annotation (unreviewed entries).

Sub-pathway: iminoaspartate from L-aspartate (oxidase route)
Step 1 of 1: L-aspartate oxidase (EC 1.4.3.16). Genes: nadB (JF259_01560, A0A8J7LR37)
  L-aspartate + O2 = iminosuccinate + H2O2 [RHEA:25876]

Sub-pathway: quinolinate from L-kynurenine
Step 1 of 3: kynurenine 3-monooxygenase (EC 1.14.13.9). Genes: kmo (JF259_00245, A0A8J7J1W4)
  L-kynurenine + NADPH + O2 + H(+) = 3-hydroxy-L-kynurenine + NADP(+) + H2O [RHEA:20545]
Step 2 of 3: kynureninase (EC 3.7.1.3). Genes: kynU (JF259_00250, A0A8J7LLN0)
  3-hydroxy-L-kynurenine + H2O = 3-hydroxyanthranilate + L-alanine + H(+) [RHEA:25143]
  L-kynurenine + H2O = anthranilate + L-alanine + H(+) [RHEA:16813]
Step 3 of 3: 3-hydroxyanthranilate 3,4-dioxygenase (EC 1.13.11.6). Genes: nbaC (JF259_00225, A0A8J7J8X8)
  3-hydroxyanthranilate + O2 = (2Z,4Z)-2-amino-3-carboxymuconate 6-semialdehyde [RHEA:17953]

Sub-pathway: quinolinate from iminoaspartate
Step 1 of 1: quinolinate synthase (EC 2.5.1.72). Genes: nadA (JF259_01565, A0A8J7IGG4)
  iminosuccinate + dihydroxyacetone phosphate = quinolinate + phosphate + 2 H2O + H(+) [RHEA:25888]

Sub-pathway: nicotinate D-ribonucleotide from quinolinate
Step 1 of 1: nicotinate-nucleotide diphosphorylase (carboxylating) (EC 2.4.2.19). Genes: nadC (JF259_03360, A0A8J7LXQ1)
  nicotinate beta-D-ribonucleotide + CO2 + diphosphate = quinolinate + 5-phospho-alpha-D-ribose 1-diphosphate + 2 H(+) [RHEA:12733]

Sub-pathway: deamido-NAD(+) from nicotinate D-ribonucleotide
Step 1 of 1: nicotinate-nucleotide adenylyltransferase (EC 2.7.7.18). Genes: nadD (JF259_04810, A0A8J7J319)
  nicotinate beta-D-ribonucleotide + ATP + H(+) = deamido-NAD(+) + diphosphate [RHEA:22860]

Sub-pathway: NAD(+) from deamido-NAD(+) (ammonia route)
Step 1 of 1: NAD(+) synthase (EC 6.3.1.5). Genes: nadE (JF259_00545, A0A8J7IZ93)
  deamido-NAD(+) + NH4(+) + ATP = AMP + diphosphate + NAD(+) + H(+) [RHEA:21188]
